One subsystem of EMBL GEMs Pelistega indica HM 7, a genome-scale metabolic model of Pelistega indica HM 7: 12 reactions and 13 genes.
The model file names no subsystems; reactions are grouped by the subsystem or pathway that their identifiers have in BiGG, VMH, KEGG or MetaCyc, so a group may be only a fragment of its pathway.

1. Alanyl aminopeptidase (cys-gly), EC 3.4.13.18
   Cys-Gly + H2O -> L-Cysteine + Glycine  (cytosol)
   Genes: WP_023949172.1 or WP_023950964.1 or WP_031274669.1

2. Cysteine synthase  Thiosulfate, EC 2.5.1.47, 2.5.1.49, 4.2.99.8
   O-Acetyl-L-serine + Reduced thioredoxin + Thiosulfate <-> Acetate + L-Cysteine + H+ + Sulfite + Oxidized thioredoxin  (cytosol)

3. Cysteine Desulfhydrase, EC 4.4.1.8
   L-Cysteine + H2O -> Hydrogen sulfide + Ammonium + Pyruvate  (cytosol)
   Genes: WP_023950148.1 or WP_023951654.1

4. Cysteine synthase, EC 2.5.1.65
   O-Acetyl-L-serine + Hydrogen sulfide -> Acetate + L-Cysteine + H+  (cytosol)
   Genes: WP_023948897.1 or WP_023949955.1

5. Sulfate adenyltransferase, EC 2.7.7.4
   ATP + GTP + H2O + Sulfate -> Adenosine 5'-phosphosulfate + GDP + Phosphate + Diphosphate  (cytosol)
   Genes: WP_023950739.1

6. Adenylyl-sulfate kinase, EC 2.7.1.25
   Adenosine 5'-phosphosulfate + ATP -> ADP + H+ + 3'-Phosphoadenylyl sulfate  (cytosol)
   Genes: WP_023952681.1

7. Phosphoadenylyl-sulfate reductase (thioredoxin), EC 1.8.4.8
   3'-Phosphoadenylyl sulfate + Reduced thioredoxin -> 2 H+ + Adenosine 3',5'-bisphosphate + Sulfite + Oxidized thioredoxin  (cytosol)
   Genes: WP_023950131.1 or WP_023951325.1

8. 3',5'-bisphosphate nucleotidase, EC 3.1.3.7
   H2O + Adenosine 3',5'-bisphosphate -> AMP + Phosphate  (cytosol)

9. Phosphoadenylyl-sulfate reductase (glutaredoxin), EC 1.8.4.8
   Glutaredoxin (reduced) + 3'-Phosphoadenylyl sulfate -> Glutaredoxin (oxidized) + 2 H+ + Adenosine 3',5'-bisphosphate + Sulfite  (cytosol)
   Genes: WP_023953074.1

10. Serine O-acetyltransferase, EC 2.3.1.30
   Acetyl-CoA + L-Serine <-> O-Acetyl-L-serine + Coenzyme A  (cytosol)
   Genes: WP_023952149.1

11. O-acetyl-L-serine sulfhydrylase, EC 2.5.1.47
   O-Acetyl-L-serine + Thiosulfate -> Acetate + S-Sulfo-L-cysteine  (cytosol)
   Genes: WP_023948897.1

12. S-sulfo-L-cysteine sulfite lyase
   2 Reduced glutathione + S-Sulfo-L-cysteine -> L-Cysteine + Oxidized glutathione + H+ + Sulfite  (cytosol)

Genes: WP_023952681.1, WP_023949172.1, WP_023950964.1, WP_031274669.1, WP_023950148.1, WP_023951654.1, WP_023948897.1, WP_023949955.1, WP_023950131.1, WP_023951325.1, WP_023953074.1, WP_023950739.1, WP_023952149.1

Subsystem: Cysteine Metabolism